L-homocysteine biosynthesis in Roseovarius nanhaiticus

Class: Amino-acid biosynthesis. Proteins placed by automatic annotation (unreviewed entries).

Sub-pathway: L-homocysteine from S-adenosyl-L-homocysteine
Step 1 of 1: adenosylhomocysteinase (EC 3.13.2.1). Genes: ahcY (SAMN05421666_0113, A0A1N7EC12)
  S-adenosyl-L-homocysteine + H2O = L-homocysteine + adenosine [RHEA:21708]
